Cytokine-cytokine receptor interaction - Gekko japonicus (Schlegel's Japanese gecko)
KEGG pathway gja04060
Organism: Gekko japonicus (Schlegel's Japanese gecko) (Eukaryotes > Animals > Reptiles > Squamata)
Genes are placed on KEGG's reference pathway by orthology. The organism may not use every step.
Class: Environmental Information Processing > Signaling molecules and interaction

Interactions and regulation (reference wiring, genes placed by orthology):
- IL6 activates the complex of 107113291 [IL6ST] + IL6R.
- 107108155 [IFNA] activates the complex of IFNAR2 + 107121921 [IFNAR1].
- 107119827 [TNF] activates 107121596 [TNFRSF1A] and 107124770 [TNFRSF1B].
- 107123552 [CCL19] activates ACKR4 and CCR7.
- 107114920 [IL8] activates CXCR1.
- IL11 activates the complex of IL11RA + 107113291 [IL6ST].
- 107105706 [IFNG] activates the complex of IFNGR2 + IFNGR1.
- 107115985 [TNFSF6] activates 107125831 [TNFRSF6B] and FAS.
- TGFB1 is linked to the complex of TGFBR1 + 107125145 [TGFBR2]/107125583 [TGFBR2] (relation type not given).
- TGFB2/107115203 [TGFB2] is linked to the complex of TGFBR1 + 107125145 [TGFBR2]/107125583 [TGFBR2] (relation type not given).
- TGFB3 is linked to the complex of TGFBR1 + 107125145 [TGFBR2]/107125583 [TGFBR2] and the complex of 107108995 [ACVRL1] + 107125145 [TGFBR2]/107125583 [TGFBR2] (relation type not given).
- 107118683 [GDF15] is linked to 107125145 [TGFBR2]/107125583 [TGFBR2] (relation type not given).
- BMP2/107105603 [BMP2]/107118716 [BMP2] activates the complex of BMPR1A + ACVR2A, the complex of BMPR1A + ACVR2B, the complex of BMPR1A + BMPR2, the complex of ACVR2A + BMPR1B, the complex of BMPR1B + ACVR2B and the complex of BMPR2 + BMPR1B.
- BMP4 activates the complex of BMPR1A + ACVR2A, the complex of BMPR1A + ACVR2B, the complex of BMPR1A + BMPR2, the complex of ACVR2A + BMPR1B, the complex of BMPR1B + ACVR2B and the complex of BMPR2 + BMPR1B.
- GDF5 activates the complex of BMPR1A + ACVR2A, the complex of BMPR1A + ACVR2B, the complex of BMPR1A + BMPR2, the complex of ACVR2A + BMPR1B, the complex of BMPR1B + ACVR2B and the complex of BMPR2 + BMPR1B.
- GDF6 activates the complex of BMPR1A + ACVR2A, the complex of BMPR1A + ACVR2B, the complex of BMPR1A + BMPR2, the complex of ACVR2A + BMPR1B, the complex of BMPR1B + ACVR2B and the complex of BMPR2 + BMPR1B.
- CCL17 activates 107123919 [CCR4].
- 107123773 [CXCL10] activates CXCR3/107125255 [CXCR3].
- IL15 activates the complex of IL2RG + IL2RB.
- EBI3 activates the complex of 107109986 [IL27RA] + 107113291 [IL6ST].
- 107118765 [IL1B] activates the complex of IL1RAP + 107110211 [IL1R1] and 107120036 [IL1R2].
- 107118764 [IL1RN] activates 107120036 [IL1R2].
- 107118764 [IL1RN] inhibits the complex of IL1RAP + 107110211 [IL1R1].
- TNFSF10 activates TNFRSF10B/107124146 [TNFRSF10A_B].
- GDF2 is linked to the complex of 107108995 [ACVRL1] + ACVR2A and the complex of 107108995 [ACVRL1] + BMPR2 (relation type not given).
- BMP10 is linked to the complex of 107108995 [ACVRL1] + ACVR2A and the complex of 107108995 [ACVRL1] + BMPR2 (relation type not given).
- INHA is linked to ACVR2A and ACVR2B (relation type not given).
- BMP3 is linked to ACVR2B (relation type not given).
- GDF7 activates the complex of BMPR1A + ACVR2A, the complex of BMPR1A + ACVR2B, the complex of BMPR1A + BMPR2, the complex of ACVR2A + BMPR1B, the complex of BMPR1B + ACVR2B and the complex of BMPR2 + BMPR1B.
- BMP15 activates the complex of BMPR2 + BMPR1B.
- CLCF1 activates the complex of 107123429 [CNTFR] + LIFR + 107113291 [IL6ST].
- CNTF activates the complex of 107123429 [CNTFR] + LIFR + 107113291 [IL6ST].
- 107125055 [CTF1] activates the complex of LIFR + 107113291 [IL6ST].
- LIF activates the complex of LIFR + 107113291 [IL6ST].
- 107116145 [IL18] activates the complex of IL18RAP + IL18R1.
- EDA activates EDAR.
- EDA activates 107122097 [EDA2R].
- NGF activates NGFR/107120099 [NGFR].
- GDF10 is linked to the complex of ACVR1B + ACVR2A (relation type not given).
- GDF11 is linked to the complex of TGFBR1 + ACVR2A, the complex of TGFBR1 + ACVR2B, the complex of ACVR1B + ACVR2A and the complex of ACVR1B + ACVR2B (relation type not given).
- TNFSF11 activates TNFRSF11B and 107124868 [TNFRSF11A].
- TNFSF12 activates TNFRSF12A.
- INHBA is linked to the complex of ACVR1B + ACVR2A and the complex of ACVR1B + ACVR2B (relation type not given).
- INHBB is linked to the complex of ACVR1B + ACVR2A, the complex of ACVR1B + ACVR2B, the complex of ACVR1C + ACVR2A and the complex of ACVR1C + ACVR2B (relation type not given).
- GDF1 is linked to the complex of ACVR1B + ACVR2A, the complex of ACVR1B + ACVR2B, the complex of ACVR1C + ACVR2A and the complex of ACVR1C + ACVR2B (relation type not given).
- NODAL/107108164 [NODAL] is linked to the complex of ACVR1B + ACVR2A, the complex of ACVR1B + ACVR2B, the complex of ACVR1C + ACVR2A and the complex of ACVR1C + ACVR2B (relation type not given).
- MSTN activates the complex of TGFBR1 + ACVR2B and the complex of ACVR1B + ACVR2B.
- BMP5 activates the complex of ACVR2A + ACVR1, the complex of ACVR1 + ACVR2B, the complex of BMPR2 + ACVR1, the complex of BMPR1A + ACVR2A, the complex of BMPR1A + ACVR2B, the complex of BMPR1A + BMPR2, the complex of BMPR1B + ACVR2A, the complex of BMPR1B + ACVR2B and the complex of BMPR2 + BMPR1B.
- BMP6 activates the complex of ACVR2A + ACVR1, the complex of ACVR1 + ACVR2B, the complex of BMPR2 + ACVR1, the complex of BMPR1A + ACVR2A, the complex of BMPR1A + ACVR2B, the complex of BMPR1A + BMPR2, the complex of BMPR1B + ACVR2A, the complex of BMPR1B + ACVR2B and the complex of BMPR2 + BMPR1B.
- BMP7 activates the complex of ACVR2A + ACVR1, the complex of ACVR1 + ACVR2B, the complex of BMPR2 + ACVR1, the complex of BMPR1A + ACVR2A, the complex of BMPR1A + ACVR2B, the complex of BMPR1A + BMPR2, the complex of BMPR1B + ACVR2A, the complex of BMPR1B + ACVR2B and the complex of BMPR2 + BMPR1B.
- 107115951 [BMP8] activates the complex of ACVR2A + ACVR1, the complex of ACVR1 + ACVR2B, the complex of BMPR2 + ACVR1, the complex of BMPR1A + ACVR2A, the complex of BMPR1A + ACVR2B, the complex of BMPR1A + BMPR2, the complex of BMPR1B + ACVR2A, the complex of BMPR1B + ACVR2B and the complex of BMPR2 + BMPR1B.
- 107124734 [XCL] activates XCR1.
- IL10 activates the complex of IL10RB + IL10RA.
- 107121427 [IL17F] activates the complex of IL17RA + IL17RC.
- IL17C activates IL17RE.
- CD40LG activates CD40.
- GDF9 is linked to the complex of ACVR1B + BMPR2 (relation type not given).
- CX3CL1 activates 107123928 [CX3CR1].
- GH1 activates GHR.
- IL20/107124246 [IL20] activates the complex of 107121391 [IL20RA] + IL20RB and the complex of IL22RA1/107118516 [IL22RA1] + IL20RB.
- IL25 activates the complex of IL17RB + IL17RA.
- IL16 activates 107108191 [CD4].
- 107119813 [TNFSF13] activates TNFRSF13B.
- TNFSF13B activates TNFRSF13B.
- AMH is linked to the complex of ACVR1 + AMHR2 and the complex of BMPR1A + AMHR2 (relation type not given).
- 107120752 [CSF3] activates CSF3R.
- LEP activates LEPR.
- CSF1 activates CSF1R.

Genes:
- NGF (107107944): nerve growth factor [K02582]
- NGFR (107108719): nerve growth factor receptor [K02583]
- 107120099: tumor necrosis factor receptor superfamily member 16-like [K02583]
- 107119827: tumor necrosis factor superfamily, member 2 [K03156]
- 107121596: tumor necrosis factor receptor superfamily member 1A-like [K03158]
- CD40 (107108043): CD40 molecule [K03160]
- CD40LG (107121162): tumor necrosis factor ligand superfamily member 5 [K03161]
- 107123919: C-C chemokine receptor type 4-like [K04179]
- 107111260: C-C chemokine receptor type 4-like [K04180]
- 107111335: C-C chemokine receptor type 5-like [K04180]
- CCR6 (107119627): C-C motif chemokine receptor 6 [K04181]
- CCR7 (107119951): C-C motif chemokine receptor 7 [K04182]
- CCR10 (107123353): C-C motif chemokine receptor 10 [K04185]
- ACKR4 (107107302): atypical chemokine receptor 4 [K04186]
- CXCR3 (107120157): C-X-C motif chemokine receptor 3 [K04188]
- 107125255: C-X-C chemokine receptor type 3-like [K04188]
- CXCR4 (107115414): C-X-C motif chemokine receptor 4 [K04189]
- CXCR5 (107124548): C-X-C motif chemokine receptor 5 [K04190]
- CXCR6 (107125170): C-X-C motif chemokine receptor 6 [K04191]
- 107123928: CX3C chemokine receptor 1-like [K04192]
- XCR1 (107111271): X-C motif chemokine receptor 1 [K04193]
- ACKR3 (107114841): atypical chemokine receptor 3 [K04304]
- 107110211: interleukin-1 receptor type 1-like [K04386]
- 107120036: interleukin-1 receptor type 2-like [K04387]
- 107125145: TGF-beta receptor type-2 [K04388; EC 2.7.11.30]
- 107125583: TGF-beta receptor type-2-like [K04388; EC 2.7.11.30]
- 107115985: tumor necrosis factor ligand superfamily member 6 [K04389]
- FAS (107121652): Fas cell surface death receptor [K04390]
- 107118765: interleukin 1 beta [K04519]
- BMP4 (107118494): bone morphogenetic protein 4 [K04662]
- BMP5 (107107933): bone morphogenetic protein 5 [K04663]
- GDF5 (107107860): growth differentiation factor 5 [K04664]
- AMH (107122038): anti-Mullerian hormone [K04665]
- 107108164: nodal homolog 2-A-like [K04666]
- NODAL (107119743): nodal growth differentiation factor [K04666]
- INHBA (107116048): inhibin beta A subunit [K04667]
- ACVR2A (107108802): activin A receptor type 2A [K04670; EC 2.7.11.30]
- BMPR2 (107113314): bone morphogenetic protein receptor type 2 [K04671; EC 2.7.11.30]
- AMHR2 (107119662): anti-Mullerian hormone receptor type 2 [K04672; EC 2.7.11.30]
- BMPR1A (107122540): bone morphogenetic protein receptor type 1A [K04673; EC 2.7.11.30]
- TGFBR1 (107109116): transforming growth factor beta receptor 1 [K04674; EC 2.7.11.30]
- ACVR1 (107110765): activin A receptor type 1 [K04675; EC 2.7.11.30]
- 107105706: interferon gamma-like [K04687]
- TNFSF10 (107113859): tumor necrosis factor ligand superfamily member 10 [K04721]
- TNFRSF10B (107107289): TNF receptor superfamily member 10b [K04722]
- 107124146: tumor necrosis factor receptor superfamily member 10A-like [K04722]
- IL1RAP (107113540): interleukin 1 receptor accessory protein [K04723]
- CSF2RB (107123253): colony stimulating factor 2 receptor beta common subunit [K04738]
- CXCR1 (107109412): C-X-C motif chemokine receptor 1 [K05050]
- IL6R (107117068): interleukin 6 receptor [K05055]
- IL11RA (107106345): interleukin 11 receptor subunit alpha [K05056]
- 107117956: oncostatin-M-specific receptor subunit beta-like [K05057]
- LIFR (107117955): leukemia inhibitory factor receptor alpha [K05058]
- 107123429: ciliary neurotrophic factor receptor subunit alpha-like [K05059]
- 107113291: interleukin-6 receptor subunit beta-like [K05060]
- CSF3R (107110150): colony stimulating factor 3 receptor [K05061]
- LEPR (107114343): leptin receptor [K05062]
- IL12RB2 (107114339): interleukin 12 receptor subunit beta 2 [K05064]
- 107120384: granulocyte-macrophage colony-stimulating factor receptor subunit alpha-like [K05066]
- 107120141: interleukin-2 receptor subunit alpha-like [K05068]
- IL2RB (107120056): interleukin 2 receptor subunit beta [K05069]
- IL2RG (107108490): interleukin 2 receptor subunit gamma [K05070]
- IL7R (107108287): interleukin 7 receptor [K05072]
- 107106229: interleukin-9 receptor-like [K05073]
- IL21R (107106230): interleukin 21 receptor [K05075]
- IL13RA1 (107114687): interleukin 13 receptor subunit alpha 1 [K05076]
- EPOR (107115309): erythropoietin receptor [K05079]
- GHR (107121556): growth hormone receptor [K05080]
- MPL (107106423): MPL proto-oncogene, thrombopoietin receptor [K05082]
- CSF1R (107116323): colony stimulating factor 1 receptor [K05090; EC 2.7.10.1]
- 107121921: interferon alpha\/beta receptor 1-like [K05130]
- IFNAR2 (107110548): interferon alpha and beta receptor subunit 2 [K05131]
- IFNGR1 (107121392): interferon gamma receptor 1 [K05132]
- IFNGR2 (107121928): interferon gamma receptor 2 [K05133]
- IL10RA (107116775): interleukin 10 receptor subunit alpha [K05134]
- IL10RB (107110549): interleukin 10 receptor subunit beta [K05135]
- 107121391: interleukin-20 receptor subunit alpha-like [K05136]
- IL20RB (107122019): interleukin 20 receptor subunit beta [K05137]
- IL22RA1 (107105581): interleukin 22 receptor subunit alpha 1 [K05138]
- 107118516: uncharacterized LOC107118516 [K05138]
- IFNLR1 (107105580): interferon lambda receptor 1 [K05140]
- 107124770: uncharacterized LOC107124770 [K05141]
- 107125831: tumor necrosis factor receptor superfamily member 6B-like [K05143]
- 107124868: tumor necrosis factor receptor superfamily member 11A-like [K05147]
- TNFRSF11B (107116114): TNF receptor superfamily member 11b [K05148]
- TNFRSF12A (107117621): TNF receptor superfamily member 12A [K05149]
- TNFRSF13B (107120512): TNF receptor superfamily member 13B [K05150]
- TNFRSF14 (107110373): TNF receptor superfamily member 14 [K05152]
- 107111086: tumor necrosis factor receptor superfamily member 19-like [K05155]
- 107117272: tumor necrosis factor receptor superfamily member 19-like [K05155]
- RELT (107124142): RELT tumor necrosis factor receptor [K05156]
- 107113621: tumor necrosis factor receptor superfamily member 21-like [K05157]
- EDAR (107117572): ectodysplasin A receptor [K05162]
- 107122097: tumor necrosis factor receptor superfamily member 27-like [K05163]
- IL17RA (107115450): interleukin 17 receptor A [K05164]
- IL17RB (107116835): interleukin 17 receptor B [K05165]
- IL17RC (107119092): interleukin 17 receptor C [K05166]
- IL17RE (107119098): interleukin 17 receptor E [K05168]
- 107110145: interleukin-1 receptor-like 2 [K05172]
- 107110235: interleukin-1 receptor-like 2 [K05172]
- IL18R1 (107110155): interleukin 18 receptor 1 [K05173]
- IL18RAP (107110164): interleukin 18 receptor accessory protein [K05174]
- IL6 (107116125): interleukin 6 [K05405]
- 107108155: interferon alpha [K05414]
- IL11 (107113121): interleukin 11 [K05417]
- LIF (107122258): leukemia inhibitory factor [K05419]
- CNTF (107109073): ciliary neurotrophic factor [K05420]
- CLCF1 (107116817): cardiotrophin-like cytokine factor 1 [K05421]
- 107125055: cardiotrophin 1 [K05422]
- 107120752: granulocyte colony-stimulating factor [K05423]
- LEP (107111979): leptin [K05424]
- IL15 (107115939): interleukin 15 [K05433]
- GH1 (107114953): growth hormone [K05438]
- PRL (107125531): prolactin [K05439]
- IL10 (107124328): interleukin 10 [K05443]
- CSF1 (107106414): colony stimulating factor 1 [K05453]
- TNFSF8 (107122467): tumor necrosis factor ligand superfamily member 8 [K05471]
- TNFSF11 (107123862): tumor necrosis factor ligand superfamily member 11 [K05473]
- TNFSF12 (107119814): tumor necrosis factor ligand superfamily member 12 [K05474]
- 107119813: uncharacterized LOC107119813 [K05475]
- TNFSF13B (107124157): tumor necrosis factor ligand superfamily member 13B [K05476]
- EDA (107110551): ectodysplasin-A [K05480]
- 107118764: interleukin 1 receptor antagonist [K05481]
- 107116145: interleukin 18 [K05482]
- IL17C (107109025): interleukin 17C [K05491]
- IL17D (107125993): interleukin 17D [K05492]
- IL25 (107105619): interleukin 17E [K05493]
- 107121427: interleukin 17F [K05494]
- GDF1 (107105634): growth differentiation factor 1 [K05495]
- BMP3 (107114870): bone morphogenetic protein 3 [K05496]
- MSTN (107105584): growth differentiation factor 8 [K05497]
- BMP15 (107108499): bone morphogenetic protein 15 [K05498]
- INHA (107113213): inhibin, alpha [K05500]
- GDF2 (107109860): growth differentiation factor 2 [K05503]
- 107118683: growth differentiation factor 15 [K05504]
- 107124734: C motif chemokine [K05507]
- CX3CL1 (107111784): C-X3-C motif chemokine 1 [K05508]
- 107123552: C-C motif chemokine 19 [K05512]
- 107108191: T-cell surface glycoprotein CD4 [K06454]
- 107114920: interleukin 8 [K10030]
- CXCL14 (107121179): C-X-C motif chemokine 14 [K10033]
- 107123773: C-X-C motif chemokine 10 [K12671]
- TGFB1 (107123911): transforming growth factor beta 1 [K13375]
- TGFB2 (107110247): transforming growth factor beta 2 [K13376]
- 107115203: transforming growth factor beta-2 [K13376]
- TGFB3 (107116455): transforming growth factor beta 3 [K13377]
- ACVR1B (107108994): activin A receptor type 1B [K13567; EC 2.7.11.30]
- ACVR1C (107110745): activin A receptor type 1C [K13568; EC 2.7.11.30]
- BMPR1B (107116711): bone morphogenetic protein receptor type 1B [K13578; EC 2.7.11.30]
- 107108995: serine/threonine-protein kinase receptor R3-like [K13594; EC 2.7.11.30]
- ACVR2B (107120367): activin A receptor type 2B [K13596; EC 2.7.11.30]
- BMP6 (107121262): bone morphogenetic protein 6 [K16620]
- BMP7 (107119897): bone morphogenetic protein 7 [K16621]
- 107115951: bone morphogenetic protein 8B-like [K16622]
- 107109986: interleukin-27 receptor subunit alpha-like [K19598]
- GDF6 (107109246): growth differentiation factor 6 [K20012]
- GDF7 (107109455): growth differentiation factor 7 [K20013]
- CCL17 (107111793): C-C motif chemokine ligand 17 [K21083]
- 107105603: bone morphogenetic protein 2-like [K21283]
- 107118716: bone morphogenetic protein 2-like [K21283]
- BMP2 (107123913): bone morphogenetic protein 2 [K21283]
- IL16 (107105439): interleukin 16 [K22628]
- IL31RA (107120497): interleukin 31 receptor A [K22630]
- IL20 (107124242): interleukin 20 [K22667]
- 107124246: interleukin 20 [K22667]
- BMP10 (107118769): bone morphogenetic protein 10 [K22670]
- GDF9 (107125697): growth differentiation factor 9 [K22673]
- GDF10 (107109861): growth differentiation factor 10 [K22674]
- GDF11 (107105837): growth differentiation factor 11 [K22679]
- INHBB (107108952): inhibin beta B subunit [K22687]
- EBI3 (107126226): interleukin 27 subunit beta [K24476]
- RELL2 (107110351): RELT like 2 [K26541]
- RELL1 (107116384): RELT like 1 [K26541]
